# Familial Hypercholanemia (FHCA) (SMP0120477, PW121729)

Organism: Mus musculus
Category: Disease

## Description
Familial Hypercholanemia can be caused by mutations in the TJP2, BAAT or EPHX1 genes which code for bile acid-CoA:amino acid N-acyltransferase, which is involved in bile acid metabolism. In liver hepatocytes, it catalyzes the second step in the conjugation of C24 bile acids (choloneates) to glycine and taurine before excretion into bile canaliculi. The major components of bile are cholic acid and chenodeoxycholic acid. In a first step the bile acids are converted to an acyl-CoA thioester, either in peroxisomes (primary bile acids deriving from the cholesterol pathway), or cytoplasmic at the endoplasmic reticulum (secondary bile acids). May catalyze the conjugation of primary or secondary bile acids, or both. The conjugation increases the detergent properties of bile acids in the intestine, which facilitates lipid and fat-soluble vitamin absorption. In turn, bile acids are deconjugated by bacteria in the intestine and are recycled back to the liver for reconjugation (secondary bile acids). Bile acid-CoA:amino acid N-acyltransferase may also act as an acyl-CoA thioesterase that regulates intracellular levels of free fatty acids. Familial hypercholanemia is characterized by increased bile acids in plasma. Symptoms include rickets and steatorrhea.

## Steps
1. Transport: CE(22:2(13Z,16Z)) [Extracellular Space] => CE(22:2(13Z,16Z))
2. Water + CE(22:2(13Z,16Z)) => Palmitic acid + Cholesterol; catalyst: Lysosomal acid lipase/cholesteryl ester hydrolase (Lipa); EC 3.1.1.13
3. Transport: Cholesterol [Extracellular Space] => Cholesterol
4. Oxygen + Cholesterol + AH2 => Water + 25-Hydroxycholesterol + A; catalyst: Cholesterol 25-hydroxylase (Ch25h); EC 1.14.99.38; in Endoplasmic Reticulum
5. Oxygen + NADPH + 25-Hydroxycholesterol => Water + NADP + 7-a,25-Dihydroxycholesterol; catalyst: 25-hydroxycholesterol 7-alpha-hydroxylase (Cyp7b1); EC 1.14.13.100
6. 3 Oxygen + Cholesterol + 3 NADPH => 4 Water + 3 NADP + 27-Hydroxycholesterol; catalyst: 25-hydroxycholesterol 7-alpha-hydroxylase (Cyp7b1); EC 1.14.13.100
7. Oxygen + NADPH + 27-Hydroxycholesterol => Water + NADP + 7-a,27-Dihydroxycholesterol; catalyst: Cholesterol 7-alpha-monooxygenase (Cyp7a1); EC 1.14.13.17
8. 7-a,27-Dihydroxycholesterol + NADP => 7 α,26-Dihydroxy-4-cholesten-3-one + NADPH; catalyst: 3 beta-hydroxysteroid dehydrogenase type 7 (Hsd3b7); in Endoplasmic Reticulum
9. Oxygen + NADPH + 27-Hydroxycholesterol => Water + NADP + 7-a,27-Dihydroxycholesterol; catalyst: 25-hydroxycholesterol 7-alpha-hydroxylase (Cyp7b1); EC 1.14.13.100
10. 3 Oxygen + 3 NADPH + 27-Hydroxycholesterol => 4 Water + 3 NADP + 3 β-Hydroxy-5-cholestenoate; catalyst: Sterol 26-hydroxylase, mitochondrial (Cyp27a1); EC 1.14.13.15
11. Oxygen + 3 β-Hydroxy-5-cholestenoate + NADPH => Water + 3β,7α-Dihydroxy-5-cholestenoate + NADP; catalyst: 25-hydroxycholesterol 7-alpha-hydroxylase (Cyp7b1); EC 1.14.13.100
12. 3β,7α-Dihydroxy-5-cholestenoate + NAD => NADH + 7α-Hydroxy-3-oxo-4-cholestenoate; catalyst: 3 beta-hydroxysteroid dehydrogenase type 7 (Hsd3b7)
13. Oxygen + Cholesterol + NADPH => Water + NADP + 7a-Hydroxycholesterol; catalyst: Cholesterol 7-alpha-monooxygenase (Cyp7a1); EC 1.14.13.17
14. 7a-Hydroxycholesterol + NAD => NADH + 7a-Hydroxy-cholestene-3-one; catalyst: 3 beta-hydroxysteroid dehydrogenase type 7 (Hsd3b7)
15. Oxygen + NADPH + 7a-Hydroxy-cholestene-3-one => Water + 7a,12a-Dihydroxy-cholestene-3-one + NADP; catalyst: 7-alpha-hydroxycholest-4-en-3-one 12-alpha-hydroxylase (Cyp8b1); EC 1.14.13.95
16. 7a,12a-Dihydroxy-cholestene-3-one + NADPH => NADP + 7a,12a-Dihydroxy-5b-cholestan-3-one; catalyst: Alcohol dehydrogenase [NADP(+)] (Akr1a1); EC 1.3.1.3
17. NADP + 7a,12a-Dihydroxy-5b-cholestan-3-one => NADPH + 5-b-Cholestane-3a ,7a ,12a-triol; catalyst: Alcohol dehydrogenase [NADP(+)] (Akr1a1)
18. 3 Oxygen + 3 NADPH + 5-b-Cholestane-3a ,7a ,12a-triol => 4 Water + 3 NADP + 27-Deoxy-5b-cyprinol; catalyst: Sterol 26-hydroxylase, mitochondrial (Cyp27a1); EC 1.14.13.15
19. 3 Oxygen + 3 NADPH + 27-Deoxy-5b-cyprinol => 4 Water + 3 NADP + 3a,7a,12a-Trihydroxy-5b-cholestan-26-al; catalyst: Sterol 26-hydroxylase, mitochondrial (Cyp27a1); EC 1.14.13.15
20. 3a,7a,12a-Trihydroxy-5b-cholestan-26-al => 3α,7α,12α-Trihydroxy-5β-cholestanoic acid; catalyst: Sterol 26-hydroxylase, mitochondrial (Cyp27a1); EC 1.14.13.15
21. Coenzyme A + 3α,7α,12α-Trihydroxy-5β-cholestanoic acid + Adenosine triphosphate => Adenosine diphosphate + 3a,7a,12a-Trihydroxy-5b-24-oxocholestanoyl-CoA + Pyrophosphate; catalyst: Bile acyl-CoA synthetase (Slc27a5); EC 6.2.1.7
22. 3a,7a,12a-Trihydroxy-5b-24-oxocholestanoyl-CoA => 3a,7a,12a-Trihydroxy-5b-24-oxocholestanoyl-CoA (the change is not specified); catalyst: Alpha-methylacyl-CoA racemase (Amacr); EC 5.1.99.4; in Peroxisome
23. 3a,7a,12a-Trihydroxy-5b-24-oxocholestanoyl-CoA + Coenzyme A => Propionyl-CoA + Choloyl-CoA; catalyst: Non-specific lipid-transfer protein (Scp2); EC 2.3.1.176; in Peroxisome
24. Taurine + Choloyl-CoA => Taurocholic acid + Coenzyme A; catalyst: Bile acid-CoA:amino acid N-acyltransferase (Baat); in Cytoplasm
25. Choloyl-CoA + Glycine => Coenzyme A + Glycocholic acid; catalyst: Bile acid-CoA:amino acid N-acyltransferase (Baat)
26. 3a,7a,12a-Trihydroxy-5b-24-oxocholestanoyl-CoA + Acceptor + Water => Reduced acceptor + 3a,7a,12a-Trihydroxy-5b-cholest-24-enoyl-CoA; catalyst: Peroxisomal acyl-coenzyme A oxidase 2 (Acox2); EC 1.17.99.3; in Peroxisome
27. Water + 3a,7a,12a-Trihydroxy-5b-cholest-24-enoyl-CoA => 3a,7a,12a,24-Tetrahydroxy-5b-cholestanoyl-CoA; catalyst: Peroxisomal multifunctional enzyme type 2 (Hsd17b4); in Peroxisome
28. NAD + 3a,7a,12a,24-Tetrahydroxy-5b-cholestanoyl-CoA => 3a,7a,12a-Trihydroxy-5b-24-oxocholestanoyl-CoA + NADH; catalyst: Peroxisomal multifunctional enzyme type 2 (Hsd17b4); in Peroxisome
29. 27-Deoxy-5b-cyprinol => 5b-Cyprinol sulfate
30. Oxygen + Cholesterol + NADPH => Water + 24-Hydroxycholesterol + NADP; catalyst: Cholesterol 24-hydroxylase (Cyp46a1); EC 1.14.13.98
31. 24-Hydroxycholesterol + Oxygen + NADPH => Water + NADP + (24R)-Cholest-5-ene-3-β,7-α,24-triol; catalyst: 24-hydroxycholesterol 7-alpha-hydroxylase (Cyp39a1); EC 1.14.13.99
32. 7a-Hydroxy-5b-cholestan-3-one + NAD => 3a,7a-Dihydroxy-5b-cholestane + NADP; catalyst: Alcohol dehydrogenase [NADP(+)] (Akr1a1); in Cytosol
33. 3 Oxygen + 3 NADPH + 3a,7a-Dihydroxy-5b-cholestane => 3 Water + 3 NADP + 3 α,7 α,26-Trihydroxy-5β-cholestane; catalyst: Sterol 26-hydroxylase, mitochondrial (Cyp27a1); EC 1.14.13.15
34. 3 α,7 α,26-Trihydroxy-5β-cholestane => 3a,7a-Dihydroxy-5b-cholestan-26-al; catalyst: Sterol 26-hydroxylase, mitochondrial (Cyp27a1); EC 1.14.13.15
35. 3a,7a-Dihydroxy-5b-cholestan-26-al => 3α,7α-Dihydroxycoprostanic acid; catalyst: Sterol 26-hydroxylase, mitochondrial (Cyp27a1); EC 1.14.13.15
36. Coenzyme A + 3α,7α-Dihydroxycoprostanic acid + Adenosine triphosphate => 3'-AMP + 3a,7a-Dihydroxy-5b-cholestanoyl-CoA + Pyrophosphate; catalyst: Bile acyl-CoA synthetase (Slc27a5); EC 6.2.1.7
37. 3a,7a-Dihydroxy-5b-cholestanoyl-CoA => 3a,7a-Dihydroxy-5b-cholestanoyl-CoA (the change is not specified); catalyst: Alpha-methylacyl-CoA racemase (Amacr); EC 5.1.99.4; in Peroxisome
38. 3a,7a-Dihydroxy-5b-cholestanoyl-CoA + Water => 3a,7a-Dihydroxy-5b-cholest-24-enoyl-CoA; catalyst: Peroxisomal acyl-coenzyme A oxidase 2 (Acox2); EC 1.17.99.3; in Peroxisome
39. Water + 3a,7a-Dihydroxy-5b-cholest-24-enoyl-CoA => 3 α,7 α,24-Trihydroxy-5β-cholestanoyl-CoA; catalyst: Peroxisomal multifunctional enzyme type 2 (Hsd17b4); in Peroxisome
40. 3 α,7 α,24-Trihydroxy-5β-cholestanoyl-CoA => Chenodeoxycholoyl-CoA + Water; catalyst: Peroxisomal multifunctional enzyme type 2 (Hsd17b4); in Peroxisome
41. Chenodeoxycholoyl-CoA + Coenzyme A => Chenodeoxycholoyl-CoA + Propionyl-CoA; catalyst: Non-specific lipid-transfer protein (Scp2); EC 2.3.1.176; in Peroxisome
42. Taurine + Chenodeoxycholoyl-CoA => Taurochenodesoxycholic acid; catalyst: Bile acid-CoA:amino acid N-acyltransferase (Baat)
43. Glycine + Chenodeoxycholoyl-CoA => Chenodeoxycholic acid glycine conjugate + Glycocholic acid; catalyst: Bile acid-CoA:amino acid N-acyltransferase (Baat)
44. 3'-AMP + Choloyl-CoA + Pyrophosphate => Coenzyme A + Cholic acid + Adenosine triphosphate; catalyst: Bile acyl-CoA synthetase (Slc27a5); EC 6.2.1.7
45. Cholic acid + Chenodeoxycholoyl-CoA + Adenosine triphosphate => 3'-AMP + Chenodeoxycholic acid + Pyrophosphate; catalyst: Bile acyl-CoA synthetase (Slc27a5); EC 6.2.1.7
46. 7a-Hydroxy-5b-cholestan-3-one + NADP => NADPH + 7a-Hydroxy-cholestene-3-one; catalyst: Alcohol dehydrogenase [NADP(+)] (Akr1a1); EC 1.3.1.3

## Linked pathways
Intestinal Microflora via Cholic acid, Glycocholic acid, Deoxycholic acid glycine conjugate, Taurocholic acid, Taurodeoxycholic acid, Deoxycholic acid; Intestinal Microflora via Lithocholic acid glycine conjugate, Taurochenodesoxycholic acid, Lithocholyltaurine, Chenodeoxycholic acid glycine conjugate, Chenodeoxycholic acid, Lithocholic acid; Steroid Biosynthesis (SMP0000023) via Cholesterol

## Proteins
24-hydroxycholesterol 7-alpha-hydroxylase (Cyp39a1, Q9JKJ9); Alpha-methylacyl-CoA racemase (Amacr, O09174); Cholesterol 7-alpha-monooxygenase (Cyp7a1, Q64505); Non-specific lipid-transfer protein (Scp2, P32020); Peroxisomal acyl-coenzyme A oxidase 2 (Acox2, Q9QXD1); 3 beta-hydroxysteroid dehydrogenase type 7 (Hsd3b7, Q9EQC1); 25-hydroxycholesterol 7-alpha-hydroxylase (Cyp7b1, Q60991); Cholesterol 25-hydroxylase (Ch25h, Q9Z0F5); Bile acid-CoA:amino acid N-acyltransferase (Baat, Q91X34); Lysosomal acid lipase/cholesteryl ester hydrolase (Lipa, Q9Z0M5); Peroxisomal multifunctional enzyme type 2 (Hsd17b4, P51660); 7-alpha-hydroxycholest-4-en-3-one 12-alpha-hydroxylase (Cyp8b1, O88962); Bile acyl-CoA synthetase (Slc27a5, Q4LDG0); Cholesterol 24-hydroxylase (Cyp46a1, Q9WVK8); Sterol 26-hydroxylase, mitochondrial (Cyp27a1, Q9DBG1); Alcohol dehydrogenase [NADP(+)] (Akr1a1, Q9JII6)

## Metabolites
(24R)-Cholest-5-ene-3-β,7-α,24-triol; 24-Hydroxycholesterol; 25-Hydroxycholesterol; 27-Deoxy-5b-cyprinol; 27-Hydroxycholesterol; 3 α,7 α,24-Trihydroxy-5β-cholestanoyl-CoA; 3 α,7 α,26-Trihydroxy-5β-cholestane; 3 β-Hydroxy-5-cholestenoate; 3'-AMP; 3a,7a,12a,24-Tetrahydroxy-5b-cholestanoyl-CoA; 3a,7a,12a-Trihydroxy-5b-24-oxocholestanoyl-CoA; 3a,7a,12a-Trihydroxy-5b-cholest-24-enoyl-CoA; 3a,7a,12a-Trihydroxy-5b-cholestan-26-al; 3a,7a-Dihydroxy-5b-cholest-24-enoyl-CoA; 3a,7a-Dihydroxy-5b-cholestan-26-al; 3a,7a-Dihydroxy-5b-cholestane; 3a,7a-Dihydroxy-5b-cholestanoyl-CoA; 3α,7α,12α-Trihydroxy-5β-cholestanoic acid; 3α,7α-Dihydroxycoprostanic acid; 3β,7α-Dihydroxy-5-cholestenoate; 5-b-Cholestane-3a ,7a ,12a-triol; 5b-Cyprinol sulfate; 7 α,26-Dihydroxy-4-cholesten-3-one; 7-a,25-Dihydroxycholesterol; 7-a,27-Dihydroxycholesterol; 7a,12a-Dihydroxy-5b-cholestan-3-one; 7a,12a-Dihydroxy-cholestene-3-one; 7a-Hydroxy-5b-cholestan-3-one; 7a-Hydroxy-cholestene-3-one; 7a-Hydroxycholesterol; 7α-Hydroxy-3-oxo-4-cholestenoate; A; AH2; Acceptor; Adenosine diphosphate; Adenosine triphosphate; CE(22:2(13Z,16Z)); Chenodeoxycholic acid; Chenodeoxycholic acid glycine conjugate; Chenodeoxycholoyl-CoA; Cholesterol; Cholic acid; Choloyl-CoA; Coenzyme A; Deoxycholic acid; Deoxycholic acid glycine conjugate; Glycine; Glycocholic acid; Lithocholic acid; Lithocholic acid glycine conjugate; Lithocholyltaurine; NAD; NADH; NADP; NADPH; Oxygen; Palmitic acid; Propionyl-CoA; Pyrophosphate; Reduced acceptor; Taurine; Taurochenodesoxycholic acid; Taurocholic acid; Taurodeoxycholic acid; Water